EMBL GEMs Pseudomonas taeanensis MS 3: TCA cycle
Organism: Pseudomonas taeanensis MS 3
3 reactions and 5 genes.
The model file names no subsystems; reactions are grouped by the subsystem or pathway that their identifiers have in BiGG, VMH, KEGG or MetaCyc, so a group may be only a fragment of its pathway.

- ATP + Bicarbonate + Pyruvate -> ADP + H+ + Oxaloacetate + Phosphate in the cytosol. Pyruvate carboxylase (EC 6.4.1.1), encoded by WP_025163784.1.
- NAD+ + Dihydrolipoamide -> H+ + NADH + Lipoamide in the cytosol. Pyruvate dehydrogenase (dihydrolipoamide dehydrogenase) reversible (EC 1.8.1.4), encoded by WP_025164537.1 or WP_025166391.1 or WP_025167153.1.
- 2-Oxoglutarate + H+ + Lipoamide <-> CO2 + S Succinyldihydrolipoamide in the cytosol. Oxoglutarate dehydrogenase (lipoamide) (EC 1.2.4.2), encoded by WP_025166393.1.